One subsystem of EMBL GEMs Alkalitalea saponilacus SC BZ SP2, a genome-scale metabolic model of Alkalitalea saponilacus SC BZ SP2: 6 reactions and 7 genes.
The model file names no subsystems; reactions are grouped by the subsystem or pathway that their identifiers have in BiGG, VMH, KEGG or MetaCyc, so a group may be only a fragment of its pathway.

- L-Glutamine + H2O -> L-Glutamate + Ammonium in the periplasm. Glutaminase (EC 6.3.5.5), encoded by WP_088328633.1.
- ATP + L-Glutamate + Ammonium -> ADP + L-Glutamine + H+ + Phosphate in the cytosol. Glutamine synthetase (EC 6.3.1.2), encoded by WP_079556307.1.
- L-Glutamine + H2O -> L-Glutamate + Ammonium in the cytosol. Glutaminase (EC 6.3.5.5), encoded by WP_079557188.1.
- L-Glutamate + H2O + NAD+ -> 2-Oxoglutarate + H+ + NADH + Ammonium in the cytosol. Glutamate dehydrogenase  NAD (EC 1.4.1.4), encoded by WP_079558902.1.
- L-Glutamate + H2O + NADP+ <-> 2-Oxoglutarate + H+ + NADPH + Ammonium in the cytosol. Glutamate dehydrogenase (NADP) (EC 1.4.1.4), encoded by WP_079556460.1 or WP_079558902.1.
- 2-Oxoglutarate + L-Glutamine + H+ + NADPH -> 2 L-Glutamate + NADP+ in the cytosol. Glutamate synthase (NADPH) (EC 1.4.1.13), encoded by WP_079556308.1 and WP_079556493.1.

Subsystem: Glutamate metabolism